A KEGG organism pathway
Organism: Cupriavidus pauculus (Prokaryotes > Bacteria > Betaproteobacteria > Cupriavidus)
Genes are placed on KEGG's reference pathway by orthology. The organism may not use every step.

[Reaction sequence 1 (genes listed for only part of it)]
1) S,S-Dimethyl-beta-propiothetin => 3-(Methylthio)propanoate. Reaction R10333. No gene is listed for this step.
2) 3-(Methylthio)propanoate => 3-(Methylthio)propanoyl-CoA. ATP + 3-(Methylthio)propanoate + CoA <=> AMP + Diphosphate + 3-(Methylthio)propanoyl-CoA (R10820, EC 6.2.1.44). Catalysed by 3-(methylthio)propionyl---CoA ligase: EHF44_14835.
3) 3-(Methylthio)propanoyl-CoA => 3-(Methylthio)acryloyl-CoA. 3-(Methylthio)propanoyl-CoA + Acceptor <=> 3-(Methylthio)acryloyl-CoA + Reduced acceptor (R11130, EC 1.3.99.41). Catalysed by 3-(methylsulfanyl)propanoyl-CoA dehydrogenase: EHF44_13745, EHF44_01930, EHF44_03465.
4) 3-(Methylthio)acryloyl-CoA => Methanethiol + Acetaldehyde. Reaction R10936. No gene is listed for this step.

[Further reactions]
* Sulfate <=> Adenylyl sulfate. ATP + Sulfate <=> Diphosphate + Adenylyl sulfate (R00529, EC 2.7.7.4). Catalysed by sulfate adenylyltransferase subunit 1: EHF44_08860; sulfate adenylyltransferase subunit 2: cysD (EHF44_08855).
* 3'-Phosphoadenylyl sulfate => Sulfite. Thioredoxin + 3'-Phosphoadenylyl sulfate <=> Thioredoxin disulfide + Sulfite + Adenosine 3',5'-bisphosphate (R02021, EC 1.8.4.8). Catalysed by phosphoadenosine phosphosulfate reductase: EHF44_08850.
* Sulfite <=> Hydrogen sulfide. Hydrogen sulfide + 3 NADP+ + 3 H2O <=> Sulfite + 3 NADPH + 3 H+ (R00858, EC 1.8.1.2). Catalysed by sulfite reductase (NADPH) hemoprotein beta-component: EHF44_08840.
* L-Serine => O-Acetyl-L-serine. L-Serine + Acetyl-CoA <=> O-Acetyl-L-serine + CoA (R00586, EC 2.3.1.30). Catalysed by serine O-acetyltransferase: cysE (EHF44_16570).
* Thiosulfate => Sulfate. Thiosulfate + 5 H2O + 8 Ferricytochrome c <=> 2 Sulfate + 8 Ferrocytochrome c + 10 H+ (R10151). Catalysed by L-cysteine S-thiosulfotransferase: soxA (EHF44_06310); L-cysteine S-thiosulfotransferase: soxX (EHF44_06315); S-sulfosulfanyl-L-cysteine sulfohydrolase: soxB (EHF44_06320); sulfur-oxidizing protein SoxY: soxY (EHF44_06295); sulfur-oxidizing protein SoxZ: soxZ (EHF44_06300).
* Hydrogen sulfide => Sulfur. Hydrogen sulfide + 2 Ferricytochrome c <=> Sulfur + 2 Ferrocytochrome c + 2 H+ (R09499, EC 1.8.2.3). Catalysed by sulfide dehydrogenase [flavocytochrome c] flavoprotein chain: EHF44_06280.
* O-Succinyl-L-homoserine + Hydrogen sulfide => Succinate + L-Homocysteine. O-Succinyl-L-homoserine + Hydrogen sulfide <=> L-Homocysteine + Succinate (R01288, EC 2.5.1.-). Catalysed by O-succinylhomoserine sulfhydrylase: EHF44_11070.
* S-Sulfanylglutathione => Sulfite. S-Sulfanylglutathione + Oxygen + H2O <=> Glutathione + Sulfite (R08678, EC 1.13.11.18). Catalysed by sulfur dioxygenase: EHF44_06040.
* Methanethiol => Hydrogen sulfide. Methanethiol + Oxygen + H2O <=> Hydrogen sulfide + Formaldehyde + Hydrogen peroxide (R01851, EC 1.8.3.4). Catalysed by methanethiol oxidase: EHF44_21320.
* Thiosulfate => Sulfite. Thiosulfate + Cyanide ion <=> Sulfite + Thiocyanate (R01931, EC 2.8.1.1). Catalysed by thiosulfate/3-mercaptopyruvate sulfurtransferase: EHF44_09920; thiosulfate sulfurtransferase: EHF44_27165.
* L-Homoserine => O-Succinyl-L-homoserine. Succinyl-CoA + L-Homoserine <=> CoA + O-Succinyl-L-homoserine (R01777, EC 2.3.1.46). Catalysed by homoserine O-acetyltransferase/O-succinyltransferase: EHF44_04685.
* Alkanesulfonate => Sulfite. Alkanesulfonate + Reduced FMN + Oxygen <=> Aldehyde + FMN + Sulfite + H2O (R07210, EC 1.14.14.5). Catalysed by FMN reductase: msuE (EHF44_25360); alkanesulfonate monooxygenase: ssuD (EHF44_12825).
* Methanesulfonic acid => Sulfite. Methanesulfonic acid + Reduced FMN + Oxygen <=> FMN + Sulfite + H2O + Formaldehyde (R10206, EC 1.14.14.34, 1.14.14.5). Catalysed by FMN reductase: msuE; alkanesulfonate monooxygenase: ssuD.

[Other genes on the map]
* EHF44_12815: sulfate ABC transporter substrate-binding protein [K23163]
* cysT (EHF44_12850): sulfate ABC transporter permease subunit CysT [K02046]
* cysW (EHF44_12855): sulfate ABC transporter permease subunit CysW [K02047]
* EHF44_12860: sulfate ABC transporter ATP-binding protein [K02045; EC 7.3.2.3]
* EHF44_12820: sulfonate ABC transporter substrate-binding protein [K15553]
* EHF44_22825: ABC transporter substrate-binding protein [K15553]
* EHF44_12115: ABC transporter substrate-binding protein [K15553]
* EHF44_24515: ABC transporter substrate-binding protein [K15553]
* EHF44_11645: ABC transporter permease subunit [K15554]
* ssuC (EHF44_12830): aliphatic sulfonate ABC transporter permease SsuC [K15554]
* EHF44_24525: ABC transporter permease [K15554]
* EHF44_12125: ABC transporter permease [K15554]
* EHF44_12835: ATP-binding cassette domain-containing protein [K15555; EC 7.6.2.14]
* EHF44_24520: ABC transporter ATP-binding protein [K15555; EC 7.6.2.14]
* EHF44_11640: ABC transporter ATP-binding protein [K15555; EC 7.6.2.14]
* EHF44_12120: ABC transporter ATP-binding protein [K15555; EC 7.6.2.14]

[Compounds on the reference map, across all species]
Acetate; Succinate; 3'-Phosphoadenylyl sulfate; Adenosine 3',5'-bisphosphate; Sulfate; L-Serine; Acetaldehyde; Sulfur; Sulfite; L-Cysteine; L-Homocysteine; Adenylyl sulfate; Taurine; L-Homoserine; Hydrogen sulfide; Thiosulfate; Methanethiol; Dimethyl sulfide; O-Acetyl-L-serine; O-Succinyl-L-homoserine; Trithionate; Tetrathionate; 2-(Methylthio)ethanesulfonate; S,S-Dimethyl-beta-propiothetin; 3-(Methylthio)propanoate; Dimethyl sulfone; Dimethyl sulfoxide; Methanesulfonic acid; Alkanesulfonate; S-Sulfanylglutathione; Polysulfide; 3-(Methylthio)propanoyl-CoA; 3-(Methylthio)acryloyl-CoA; Protein-trisulfide

Name of this pathway: Sulfur metabolism - Cupriavidus pauculus
KEGG pathway cpau00920
Class: Metabolism > Energy metabolism

Sulfur is an essential element for life and the metabolism of organic sulfur compounds plays an important role in the global sulfur cycle. Sulfur occurs in various oxidation states ranging from +6 in sulfate to -2 in sulfide (H2S). Sulfate reduction can occur in both an energy consuming assimilatory pathway and an energy producing dissimilatory pathway. The assimilatory pathway, which is found in a wide range of organisms, produces reduced sulfur compounds for the biosynthesis of S-containing amino acids and does not lead to direct excretion of sulfide. In the dissimilatory pathway, which is restricted to obligatory anaerobic bacterial and archaeal lineages, sulfate (or sulfur) is the terminal electron acceptor of the respiratory chain producing large quantities of inorganic sulfide. Both pathways start from the activation of sulfate by reaction with ATP to form adenylyl sulfate (APS). In the assimilatory pathway APS is converted to 3'-phosphoadenylyl sulfate (PAPS) and then reduced to sulfite, and sulfite is further reduced to sulfide by the assimilatory sulfite reductase. In the dissimilatory pathway APS is directly reduced to sulfite, and sulfite is further reduced to sulfide by the dissimilatory sulfite reductase. The capacity for oxidation of sulfur is quite widespread among bacteria and archaea, comprising phototrophs and chemolithoautotrophs. The SOX (sulfur-oxidation) system is a well-known sulfur oxidation pathway and is found in both photosynthetic and non-photosynthetic sulfur-oxidizing bacteria. Green sulfur bacteria and purple sulfur bacteria carry out anoxygenic photosynthesis with reduced sulfur compounds such as sulfide and elemental sulfur, as well as thiosulfate (in some species with the SOX system), as the electron donor for photoautotrophic growth. In some chemolithoautotrophic sulfur oxidizers (such as Thiobacillus denitrificans), it has been suggested that dissimilatory sulfur reduction enzymes operate in the reverse direction, forming a sulfur oxidation pathway from sulfite to APS and then to sulfate.

[Modules complete in this genome]
* Sulfur oxidation, SOX system, thiosulfate => sulfate (M00595)

[Related pathways]
* Glycine, serine and threonine metabolism; Cysteine and methionine metabolism; Methane metabolism; Other carbon fixation pathways
